EMBL GEMs Nocardia miyunensis NBRC 108239: TCA cycle
Organism: Nocardia miyunensis NBRC 108239
4 reactions and 7 genes.
The model file names no subsystems; reactions are grouped by the subsystem or pathway that their identifiers have in BiGG, VMH, KEGG or MetaCyc, so a group may be only a fragment of its pathway.

1. 2-oxoglutarate synthase (rev) (OOR3r), EC 1.2.7.3
   2-Oxoglutarate + CoA + H+ + Oxidized ferredoxin => CO2 + Succinyl-CoA + Reduced ferredoxin  (cytosol)

2. Pyruvate carboxylase (PC), EC 6.4.1.1
   ATP + Bicarbonate + Pyruvate => ADP + H+ + Oxaloacetate + Phosphate  (cytosol)
   Genes: WP_067669504.1 or WP_067676001.1 or WP_084530502.1

3. Pyruvate dehydrogenase (dihydrolipoamide dehydrogenase) reversible (PDHcr), EC 1.8.1.4
   NAD+ + Dihydrolipoamide => H+ + NADH + Lipoamide  (cytosol)
   Genes: WP_067666583.1 or WP_067668121.1 or (WP_067673989.1 and WP_067674229.1)

4. Oxoglutarate dehydrogenase (lipoamide) (AKGDa), EC 1.2.4.2
   2-Oxoglutarate + H+ + Lipoamide <=> CO2 + S Succinyldihydrolipoamide  (cytosol)

Genes: WP_067669504.1, WP_067676001.1, WP_084530502.1, WP_067666583.1, WP_067668121.1, WP_067673989.1, WP_067674229.1